1777.3 (emmamglass/ProbioticsAndWomensHealth): Steroid biosynthesis
Organism: Mycobacterium gastri
11 reactions and 2 genes.
The model file names no subsystems; reactions are grouped by the subsystem or pathway that their identifiers have in BiGG, VMH, KEGG or MetaCyc, so a group may be only a fragment of its pathway.
Identifiers like blag:BLTE_05860 are KEGG genes, often of other species, which seem to stand in for this genome's matching genes.

1. rxn07319, EC 1.3.1.72
   Isofucosterol + NADPH + H+ <=> Sitosterol + NADP  (cytosol)
   Genes: blag:BLTE_05860

2. rxn11682, EC 1.3.1.72
   7-Dehydrodesmosterol + NADPH + H+ <=> Provitamin D3 + NADP  (cytosol)
   Genes: blag:BLTE_05860

3. lanosterol delta24-reductase, EC 1.3.1.72
   NADPH + H+ + Lanosterol <=> 24,25-Dihydrolanosterol + NADP  (cytosol)
   Genes: blag:BLTE_05860

4. RXN66-28, EC 1.3.1.72
   Desmosterol + NADPH + H+ <=> NADP + Cholesterol  (cytosol)
   Genes: blag:BLTE_05860

5. R07493, EC 1.3.1.72
   24-Methylenecholesterol + NADPH + H+ <=> Campesterol + NADP  (cytosol)
   Genes: blag:BLTE_05860

6. rxn03007, EC 1.3.1.72
   Zymostenol + NADP <=> Zymosterol + NADPH + H+  (cytosol)
   Genes: blag:BLTE_05860

7. rxn11681, EC 1.3.1.72
   14-Demethyllanosterol + NADPH + H+ <=> 4,4-Dimethyl-5alpha-cholesta-8-en-3beta-ol + NADP  (cytosol)
   Genes: blag:BLTE_05860

8. 5alpha-cholest-7-en-3beta-ol, NAD(P)H:oxygen 5-oxidoreductase, EC 1.14.21.6
   Episterol + NADP <=> 5-Dehydroepisterol + NADPH + H+  (cytosol)
   Genes: hch:HCH_01597

9. R07491, EC 1.14.21.6, 1.3.3.-
   Episterol <=> 2 H+ + 5-Dehydroepisterol  (cytosol)
   Genes: hch:HCH_01597

10. rxn07317, EC 1.14.21.6
   delta7-Avenasterol <=> 5-Dehydroavenasterol + 2 H+  (cytosol)
   Genes: hch:HCH_01597

11. Delta7-Sterol-C5(6)-Desaturase, EC 1.14.21.6
   Lathosterol + NADPH + O2 + H+ => 2 H2O + NADP + Provitamin D3  (cytosol)
   Genes: hch:HCH_01597